Fatty acid biosynthesis in Mycobacterium scrofulaceum

Class: Lipid metabolism. Proteins placed by automatic annotation (unreviewed entries).

Member: mycobacterial beta-ketoacyl-[acyl carrier protein] synthase III (EC 2.3.1.301). Genes: fabH (BST44_26815, A0A1X0K021)
  dodecanoyl-CoA + malonyl-[ACP] + H(+) = 3-oxotetradecanoyl-[ACP] + CO2 + CoA [RHEA:43640]
Other members. Genes: acpP (BST44_20695, A0A1X0K9Q3), BST44_11995 (A0A1X0KFE1), BST44_05290 (A0A1X0KIZ9), BST44_05310 (A0A1X0KJW3)
